Organism: Mycolicibacterium sediminis. Proteins placed by automatic annotation (unreviewed entries).

Sub-pathway: D-glyceraldehyde 3-phosphate and glycerone phosphate from D-glucose
Step 2 of 4: glucose-6-phosphate isomerase (EC 5.3.1.9). Genes: pgi (MSEDJ_58500, A0A7I7QZG1)
  alpha-D-glucose 6-phosphate = beta-D-fructose 6-phosphate [RHEA:11816]
Step 3 of 4: 6-phosphofructokinase (EC 2.7.1.11); tagatose-6-phosphate kinase (EC 2.7.1.144). Genes: pfkA (MSEDJ_32940, A0A7I7QS47)
  beta-D-fructose 6-phosphate + ATP = beta-D-fructose 1,6-bisphosphate + ADP + H(+) [RHEA:16109]
  D-tagatofuranose 6-phosphate + ATP = D-tagatofuranose 1,6-bisphosphate + ADP + H(+) [RHEA:12420]
Step 4 of 4: fructose-bisphosphate aldolase (EC 4.1.2.13). Genes: MSEDJ_10750 (A0A7I7QKS6), fbaA (MSEDJ_18420, A0A7I7QPI3)
  beta-D-fructose 1,6-bisphosphate = D-glyceraldehyde 3-phosphate + dihydroxyacetone phosphate [RHEA:14729]

Sub-pathway: D-glyceraldehyde 3-phosphate from glycerone phosphate
Step 1 of 1: triose-phosphate isomerase (EC 5.3.1.1). Genes: lerI (MSEDJ_10890, A0A7I7QKU9), tpiA (MSEDJ_37900, A0A7I7QTQ2)
  D-glyceraldehyde 3-phosphate = dihydroxyacetone phosphate [RHEA:18585]

Sub-pathway: pyruvate from D-glyceraldehyde 3-phosphate
Step 2 of 5: phosphoglycerate kinase (EC 2.7.2.3). Genes: pgk (MSEDJ_37890, A0A7I7QTG3)
  (2R)-3-phosphoglycerate + ATP = (2R)-3-phospho-glyceroyl phosphate + ADP [RHEA:14801]
Step 3 of 5: phosphoglycerate mutase (2,3-diphosphoglycerate-dependent) (EC 5.4.2.11); phosphoglycerate mutase (2,3-diphosphoglycerate-independent) (EC 5.4.2.12). Genes: gpmA (MSEDJ_20110, A0A7I7QNQ9)
  (2R)-2-phosphoglycerate = (2R)-3-phosphoglycerate [RHEA:15901]
Step 4 of 5: phosphopyruvate hydratase (EC 4.2.1.11). Genes: eno (MSEDJ_57130, A0A7I7R070)
  (2R)-2-phosphoglycerate = phosphoenolpyruvate + H2O [RHEA:10164]
Step 5 of 5: pyruvate kinase (EC 2.7.1.40). Genes: MSEDJ_39170 (A0A7I7QU21)
  pyruvate + ATP = phosphoenolpyruvate + ADP + H(+) [RHEA:18157]

Pathway: glycolysis (carbohydrate degradation) in Mycolicibacterium sediminis.
